Organism: Streptococcus downei MFe28. Proteins placed by automatic annotation (unreviewed entries).

Sub-pathway: 5-phospho-alpha-D-ribose 1-diphosphate from D-ribose 5-phosphate (route I)
Step 1 of 1: ribose-phosphate diphosphokinase (EC 2.7.6.1). Genes: prsA1 (NCTC11391_00412, A0A380JBF8), prs2 (NCTC11391_01331, A0A380JF33)
  D-ribose 5-phosphate + ATP = 5-phospho-alpha-D-ribose 1-diphosphate + AMP + H(+) [RHEA:15609]

Not placed at a step:
Member: phosphopentomutase (EC 5.4.2.7). Genes: deoB (NCTC11391_01751, A0A380JG76)
  2-deoxy-alpha-D-ribose 1-phosphate = 2-deoxy-D-ribose 5-phosphate [RHEA:27658]
  alpha-D-ribose 1-phosphate = D-ribose 5-phosphate [RHEA:18793]

Pathway: 5-phospho-alpha-D-ribose 1-diphosphate biosynthesis (metabolic intermediate biosynthesis) in Streptococcus downei MFe28.
